# Coenzyme metabolism > FMN/FAD biosynthesis > FAD synthetase (RibF)

Organism: Malus domestica
Source: MapMan bin assignment (PLAZA 5.0)

Genes assigned to this bin (2):
- MD13G1003200
- MD16G1004200

Identifier: 7.10.11
Parent bin: Coenzyme metabolism > FMN/FAD biosynthesis
